CDP-diacylglycerol biosynthesis in Bradyrhizobium icense

Class: Phospholipid metabolism. Proteins placed by automatic annotation (unreviewed entries).

Sub-pathway: CDP-diacylglycerol from sn-glycerol 3-phosphate
Step 3 of 3: phosphatidate cytidylyltransferase (EC 2.7.7.41). Genes: LMTR13_19010 (A0A1B1UGQ3)
  a 1,2-diacyl-sn-glycero-3-phosphate + CTP + H(+) = a CDP-1,2-diacyl-sn-glycerol + diphosphate [RHEA:16229]
